Carbon fixation pathways in prokaryotes - Thermobifida halotolerans
KEGG pathway thao00720
Organism: Thermobifida halotolerans (Prokaryotes > Bacteria > Actinomycetota > Thermobifida)
Projected from a reference pathway through KEGG orthologs, so not all of it need apply to this organism.
Class: Metabolism > Energy metabolism

Reductive citrate cycle (Arnon-Buchanan cycle) (module M00173, partly present)
1) Acetyl-CoA => Pyruvate. 2 Reduced ferredoxin + Acetyl-CoA + CO2 + 2 H+ <=> 2 Oxidized ferredoxin + Pyruvate + CoA (R01196, EC 1.2.7.11). Catalysed by 2-oxoglutarate/2-oxoacid ferredoxin oxidoreductase subunit alpha: NI17_016390; 2-oxoglutarate/2-oxoacid ferredoxin oxidoreductase subunit beta: NI17_016395.
2) Pyruvate => Phosphoenolpyruvate. ATP + Pyruvate + Orthophosphate <=> AMP + Phosphoenolpyruvate + Diphosphate (R00206, EC 2.7.9.1). Catalysed by pyruvate, orthophosphate dikinase: NI17_001450.
3) Phosphoenolpyruvate => Oxaloacetate. Orthophosphate + Oxaloacetate <=> H2O + Phosphoenolpyruvate + CO2 (R00345, EC 4.1.1.31). Catalysed by phosphoenolpyruvate carboxylase: NI17_015660.
4) Oxaloacetate => (S)-Malate. (S)-Malate + NAD+ <=> Oxaloacetate + NADH + H+ (R00342, EC 1.1.1.37). Catalysed by malate dehydrogenase: NI17_020635.
5) (S)-Malate <=> Fumarate. (S)-Malate <=> Fumarate + H2O (R01082, EC 4.2.1.2). Catalysed by fumarate hydratase, class II: NI17_023005.
6) Fumarate <=> Succinate. Quinone + Succinate <=> Hydroquinone + Fumarate (R02164, EC 1.3.5.1). Catalysed by succinate dehydrogenase flavoprotein subunit: NI17_015125; succinate dehydrogenase iron-sulfur subunit: NI17_015120; succinate dehydrogenase cytochrome b subunit: NI17_015130.
7) Succinate => Succinyl-CoA. ATP + Succinate + CoA <=> ADP + Orthophosphate + Succinyl-CoA (R00405, EC 6.2.1.5). Catalysed by succinyl-CoA synthetase alpha subunit: sucD (NI17_015800); succinyl-CoA synthetase beta subunit: sucC (NI17_015805).
8) Succinyl-CoA => 2-Oxoglutarate. 2 Reduced ferredoxin + Succinyl-CoA + CO2 + 2 H+ <=> 2 Oxidized ferredoxin + 2-Oxoglutarate + CoA (R01197, EC 1.2.7.11, 1.2.7.3). Catalysed by 2-oxoglutarate/2-oxoacid ferredoxin oxidoreductase subunit alpha: NI17_016390; 2-oxoglutarate/2-oxoacid ferredoxin oxidoreductase subunit beta: NI17_016395.
9) 2-Oxoglutarate => Isocitrate. Isocitrate + NADP+ <=> 2-Oxoglutarate + CO2 + NADPH + H+ (R00267, EC 1.1.1.42). Catalysed by isocitrate dehydrogenase: NI17_015760.
10) Isocitrate => cis-Aconitate. Isocitrate <=> cis-Aconitate + H2O (R01900, EC 4.2.1.3). Catalysed by aconitate hydratase: NI17_011820.
11) cis-Aconitate => Citrate. Citrate <=> cis-Aconitate + H2O (R01325, EC 4.2.1.3). Catalysed by aconitate hydratase: NI17_011820.
12) Citrate => (3S)-Citryl-CoA. Reaction R01322. No gene is listed for this step.
13) (3S)-Citryl-CoA => Oxaloacetate + Acetyl-CoA. Reaction R00354. No gene is listed for this step.

Further reactions
* Acetyl-CoA => Malonyl-CoA. ATP + Acetyl-CoA + HCO3- <=> ADP + Orthophosphate + Malonyl-CoA (R00742, EC 6.4.1.2). Catalysed by acetyl-CoA carboxylase biotin carboxyl carrier protein: NI17_005970, NI17_023550.
* (S)-Methylmalonyl-CoA => (R)-Methylmalonyl-CoA. (R)-Methylmalonyl-CoA <=> (S)-Methylmalonyl-CoA (R02765, EC 5.1.99.1). Catalysed by methylmalonyl-CoA/ethylmalonyl-CoA epimerase: NI17_008820, mce (NI17_014830).
* (R)-Methylmalonyl-CoA <=> Succinyl-CoA (R00833, EC 5.4.99.2). Catalysed by methylmalonyl-CoA mutase: NI17_016870, scpA (NI17_016875); methylmalonyl-CoA mutase, N-terminal domain: NI17_008850; methylmalonyl-CoA mutase, C-terminal domain: NI17_008845.
* Acetoacetyl-CoA => Acetyl-CoA. 2 Acetyl-CoA <=> CoA + Acetoacetyl-CoA (R00238, EC 2.3.1.9). Catalysed by acetyl-CoA C-acetyltransferase: NI17_021670, NI17_022890, NI17_008765, NI17_014825.
* 10-Formyltetrahydrofolate => 5,10-Methenyltetrahydrofolate. 5,10-Methenyltetrahydrofolate + H2O <=> 10-Formyltetrahydrofolate + H+ (R01655, EC 3.5.4.9). Catalysed by methylenetetrahydrofolate dehydrogenase (NADP+) / methenyltetrahydrofolate cyclohydrolase: NI17_015775.
* 5,10-Methenyltetrahydrofolate => 5,10-Methylenetetrahydrofolate. 5,10-Methylenetetrahydrofolate + NADP+ <=> 5,10-Methenyltetrahydrofolate + NADPH (R01220, EC 1.5.1.5). Catalysed by methylenetetrahydrofolate dehydrogenase (NADP+) / methenyltetrahydrofolate cyclohydrolase: NI17_015775.
* 5,10-Methylenetetrahydrofolate => 5-Methyltetrahydrofolate. 5-Methyltetrahydrofolate + NAD+ <=> 5,10-Methylenetetrahydrofolate + NADH + H+ (R07168, EC 1.5.1.54). Catalysed by methylenetetrahydrofolate reductase (NADH): metF (NI17_002635).
* Acetyl phosphate <=> Acetate. ATP + Acetate <=> ADP + Acetyl phosphate (R00315, EC 2.7.2.1). Catalysed by acetate kinase: NI17_018920.
* Acetate => Acetyl-CoA. ATP + Acetate + CoA <=> AMP + Diphosphate + Acetyl-CoA (R00235, EC 6.2.1.1). Catalysed by acetyl-CoA synthetase: NI17_017580, acs (NI17_017865), NI17_007655.
